A KEGG organism pathway
Organism: Serratia sarumanii (Prokaryotes > Bacteria > Enterobacteria > Serratia)
Projected from a reference pathway through KEGG orthologs, so not all of it need apply to this organism.
Only part of this genome's gene assignments is listed here.

Reaction sequence 1
1) Nitrate => Nitrite. Nitrite + Acceptor + H2O <=> Nitrate + Reduced acceptor (R00798, EC 1.7.99.-). Catalysed by nitrate reductase / nitrite oxidoreductase, alpha subunit: SSARUM_002795; nitrate reductase / nitrite oxidoreductase, beta subunit: narH (SSARUM_002794); nitrate reductase gamma subunit: narI (SSARUM_002792). Alternatively: Nitrate + Hydroquinone <=> Nitrite + Quinone + H2O (R09497, EC 1.7.5.1). Catalysed by nitrate reductase / nitrite oxidoreductase, alpha subunit: SSARUM_002795; nitrate reductase / nitrite oxidoreductase, beta subunit: narH; nitrate reductase gamma subunit: narI.
2) Nitrite => Ammonia. Ammonia + 3 NAD+ + 2 H2O <=> Nitrite + 3 NADH + 3 H+ (R00787, EC 1.7.1.15). Catalysed by nitrite reductase (NADH) large subunit: nirB (SSARUM_004456); nitrite reductase (NADH) small subunit: nirD (SSARUM_004457).

Further reactions
- Ammonia => L-Glutamine. ATP + L-Glutamate + Ammonia <=> ADP + Orthophosphate + L-Glutamine (R00253, EC 6.3.1.2). Catalysed by glutamine synthetase: glnA (SSARUM_004745).
- L-Glutamate <=> Ammonia. L-Glutamate + NAD+ + H2O <=> 2-Oxoglutarate + Ammonia + NADH + H+ (R00243, EC 1.4.1.3). Catalysed by glutamate dehydrogenase (NAD(P)+): SSARUM_002388.
- L-Glutamate <=> Ammonia. L-Glutamate + NADP+ + H2O <=> 2-Oxoglutarate + Ammonia + NADPH + H+ (R00248, EC 1.4.1.13, 1.4.1.3, 1.4.1.4). Catalysed by glutamate dehydrogenase (NAD(P)+): SSARUM_002388; glutamate dehydrogenase (NADP+): gdhA (SSARUM_004572); glutamate synthase (NADPH) large chain: gltB (SSARUM_004209); glutamate synthase (NADPH) small chain: SSARUM_004210.
- L-Glutamine => L-Glutamate. 2 L-Glutamate + NADP+ <=> L-Glutamine + 2-Oxoglutarate + NADPH + H+ (R00114, EC 1.4.1.13). Catalysed by glutamate synthase (NADPH) large chain: gltB; glutamate synthase (NADPH) small chain: SSARUM_004210.
- CO2 => HCO3-. HCO3- + H+ <=> CO2 + H2O (R10092, EC 4.2.1.1). Catalysed by carbonic anhydrase: SSARUM_001404, SSARUM_001472, can (SSARUM_003998).
- HCO3- + Cyanate => Carbamate. Cyanate + H+ + HCO3- <=> CO2 + Carbamate (R03546, EC 4.2.1.104). Catalysed by cyanate lyase: cynS (SSARUM_001471).
- Hydroxylamine => Ammonia. Ammonia + NAD+ + H2O <=> Hydroxylamine + NADH + H+ (R00143, EC 1.7.99.1). Catalysed by hydroxylamine reductase: hcp (SSARUM_001630).
- 2-Nitropropane => Nitrite. Ethylnitronate + Oxygen + Reduced FMN <=> Acetaldehyde + Nitrite + FMN + H2O (R00025, EC 1.13.12.16). Catalysed by nitronate monooxygenase: SSARUM_003116.

Name of this pathway: Nitrogen metabolism - Serratia sarumanii
KEGG pathway ssar00910
Class: Metabolism > Energy metabolism

Modules complete in this genome
- Dissimilatory nitrate reduction, nitrate => ammonia (M00530)
